Organism: Sungouiella intermedia. Proteins placed by automatic annotation (unreviewed entries).

Sub-pathway: 3,4-dihydroxybenzoate from 3-dehydroquinate
Step 1 of 2: 3-dehydroquinate dehydratase (EC 4.2.1.10). Genes: DQD1 (SAMEA4029010_CIC11G00000000455, A0A1L0FSY8)
  3-dehydroquinate = 3-dehydroshikimate + H2O [RHEA:21096]

Pathway: 3,4-dihydroxybenzoate biosynthesis (aromatic compound metabolism) in Sungouiella intermedia.
